Protoheme biosynthesis in Leptospira saintgironsiae

Class: Porphyrin-containing compound metabolism. Proteins placed by automatic annotation (unreviewed entries).

Sub-pathway: protoheme from protoporphyrin-IX
Step 1 of 1: protoporphyrin ferrochelatase (EC 4.98.1.1); coproporphyrin ferrochelatase (EC 4.99.1.9). Genes: hemH (CH362_12620, A0A2M9YAL3)
  heme b + 2 H(+) = protoporphyrin IX + Fe(2+) [RHEA:22584]
  Fe-coproporphyrin III + 2 H(+) = coproporphyrin III + Fe(2+) [RHEA:49572]

Not placed at a step:
Member: coproporphyrinogen III oxidase (coproporphyrin-forming) (EC 1.3.3.15). Genes: hemG (CH362_12600, A0A2M9YAL9)
  coproporphyrinogen III + 3 O2 = coproporphyrin III + 3 H2O2 [RHEA:43436]
